A KEGG organism pathway
Organism: Claveliimonas bilis (Prokaryotes > Bacteria > Clostridia > Claveliimonas)
Genes are placed on KEGG's reference pathway by orthology. The organism may not use every step.

Reactions:
- 4-Hydroxy-2-oxopentanoate => Acetaldehyde. Acetaldehyde + Pyruvate <=> 4-Hydroxy-2-oxopentanoate (R00750, EC 4.1.3.39). Catalysed by 4-hydroxy 2-oxovalerate aldolase: EUBC25_04240.
- Phenylacetic acid => Phenylacetyl-CoA. ATP + Phenylacetic acid + CoA <=> AMP + Diphosphate + Phenylacetyl-CoA (R02539, EC 6.2.1.30). Catalysed by phenylacetate-CoA ligase: paaK (EUBC25_05320), EUBC25_05360, EUBC25_12190.
- Phenylpyruvate <=> L-Phenylalanine. L-Phenylalanine + 2-Oxoglutarate <=> Phenylpyruvate + L-Glutamate (R00694, EC 2.6.1.1, 2.6.1.9). Catalysed by aspartate aminotransferase: EUBC25_18170; histidinol-phosphate aminotransferase: hisC (EUBC25_22620); aspartate aminotransferase: EUBC25_22610.
- D-Phenylalanine <=> Phenylpyruvate. D-Phenylalanine + 2-Oxoglutarate <=> Phenylpyruvate + D-Glutamate (R01582, EC 2.6.1.21). Catalysed by D-alanine transaminase: EUBC25_16100.

Name of this pathway: Phenylalanine metabolism - Claveliimonas bilis
KEGG pathway cbil00360
Class: Metabolism > Amino acid metabolism
